MapMan bin: Phytohormone action > abscisic acid > perception and signalling > signal transducer (AIP2)
Species: Cucumis sativus L.
Database: MapMan bin assignment (PLAZA 5.0)
Identifier: 11.1.2.2
Parent bin: Phytohormone action > abscisic acid > perception and signalling

Genes assigned to this bin (1):
- CsaV3_4G036260
